# Secondary metabolism > phenolics > p-coumaroyl-CoA biosynthesis

Organism: Pisum sativum
Source: MapMan bin assignment (PLAZA 5.0)

Secondary metabolism > phenolics > p-coumaroyl-CoA biosynthesis > phenylalanine ammonia lyase activity (16):
- Psat0s4534g0080
- Psat0s4806g0040
- Psat1g004480
- Psat1g046920
- Psat2g001960
- Psat3g023040
- Psat3g023120
- Psat3g040960
- Psat3g041080
- Psat3g072160
- Psat4g039480
- Psat6g072360
- Psat6g182520
- Psat7g073560
- Psat7g073680
- Psat7g253160

Secondary metabolism > phenolics > p-coumaroyl-CoA biosynthesis > cinnamate 4-hydroxylase (C4H) (1):
- Psat2g050720

Secondary metabolism > phenolics > p-coumaroyl-CoA biosynthesis > p-coumarate:CoA ligase (4CL) (6):
Psat2g188920 Psat7g263280 Psat0s3527g0120 Psat2g064680 Psat4g011560 Psat0s2935g0040

Identifier: 9.2.1
Parent bin: Secondary metabolism > phenolics
Child terms with annotated genes: Secondary metabolism > phenolics > p-coumaroyl-CoA biosynthesis > phenylalanine ammonia lyase activity (16); Secondary metabolism > phenolics > p-coumaroyl-CoA biosynthesis > cinnamate 4-hydroxylase (C4H) (1); Secondary metabolism > phenolics > p-coumaroyl-CoA biosynthesis > p-coumarate:CoA ligase (4CL) (6)
